Clusters of the STRING functional association network
Organism: Bos taurus

Aminoacyl-tRNA synthetase, and aminoacyl-tRNA synthetase multienzyme complex: IARS1, EEF1E1, TARS2, AIMP1, DARS2, WARS1, LARS1, AIMP2, VARS2, YARS2, AARS2, TARS1, RARS1, KARS1, YARS1, HARS1, QARS1, AARS1, HARS2, MARS2, PARS2, LARS2, IARS2, EARS2, MARS1, RARS2, TARS3, DARS1, CARS2, EPRS1, WARS2
Aminoacyl-tRNA synthetase, and aminoacyl-tRNA synthetase multienzyme complex: IARS1, EEF1E1, AIMP1, DARS2, WARS1, LARS1, AIMP2, VARS2, YARS2, AARS2, RARS1, KARS1, YARS1, QARS1, AARS1, MARS2, PARS2, LARS2, IARS2, EARS2, MARS1, RARS2, DARS1, EPRS1, WARS2
Cytoplasmic dynein complex, and Dynactin complex: DYNC1LI2, DCTN6, RAB6B, TCTE3, BICDL1, F1MSX6_BOVIN, DYNLL2, TCTEX1D4, DYNLRB1, ACTL8, F1MEF7_BOVIN, CAPZA3, ACTR10, DYNC1LI1, WDR34, DCTN4, DCTN3, DYNC2H1, ACTR1A, TCTEX1D2, TCTEX1D1, LOC101906513, LOC616410, TOPAZ1, C13H20orf194, LOC101902172, G3MX54_BOVIN, G3MYP7_BOVIN, BICD1, LOC784058, BICD2, CAPZA1, DYNLT3, DYNC2LI1, DYNLL1, CAPZB, ACTR1B, WDR60, ENSBTAP00000062753, ENSBTAP00000063057, DCTN1, DYNLT1, CAPZA2, DNAH12, DCTN2, ENSBTAP00000069372, DYNC1H1, DYNC1I1, DNAL1-2, DYNLRB2, ACTBL2, ENSBTAP00000073141, FAM168A, DYNC1I2, ENSBTAP00000073511, DCTN5
Cytoplasmic dynein complex, and Dynactin complex: DYNC1LI2, DCTN6, RAB6B, TCTE3, BICDL1, F1MSX6_BOVIN, DYNLL2, TCTEX1D4, DYNLRB1, ACTL8, CAPZA3, ACTR10, DYNC1LI1, WDR34, DCTN4, DCTN3, DYNC2H1, ACTR1A, TCTEX1D2, TCTEX1D1, LOC101906513, LOC616410, TOPAZ1, LOC101902172, G3MX54_BOVIN, G3MYP7_BOVIN, BICD1, LOC784058, BICD2, CAPZA1, DYNLT3, DYNC2LI1, DYNLL1, CAPZB, ACTR1B, WDR60, ENSBTAP00000062753, ENSBTAP00000063057, DCTN1, DYNLT1, CAPZA2, DCTN2, DYNC1H1, DYNC1I1, DYNLRB2, ACTBL2, ENSBTAP00000073141, DYNC1I2, ENSBTAP00000073511, DCTN5
Cytoplasmic dynein complex: DYNC1LI2, TCTE3, DYNLL2, TCTEX1D4, DYNLRB1, DYNC1LI1, WDR34, DYNC2H1, TCTEX1D2, TCTEX1D1, LOC101906513, TOPAZ1, LOC101902172, G3MX54_BOVIN, G3MYP7_BOVIN, LOC784058, DYNLT3, DYNC2LI1, DYNLL1, WDR60, ENSBTAP00000062753, ENSBTAP00000063057, DYNLT1, DYNC1H1, DYNC1I1, DYNLRB2, ENSBTAP00000073141, DYNC1I2, ENSBTAP00000073511
Cytoplasmic dynein complex: DYNC1LI2, DYNLL2, TCTEX1D4, DYNLRB1, DYNC1LI1, WDR34, DYNC2H1, TCTEX1D2, TCTEX1D1, LOC101906513, LOC101902172, LOC784058, DYNLT3, DYNC2LI1, DYNLL1, WDR60, ENSBTAP00000062753, DYNLT1, DYNC1H1, DYNC1I1, DYNLRB2, DYNC1I2, ENSBTAP00000073511
Cytoplasmic dynein complex: DYNC1LI2, DYNLL2, DYNLRB1, DYNC1LI1, WDR34, DYNC2H1, TCTEX1D2, LOC101906513, LOC784058, DYNLT3, DYNC2LI1, DYNLL1, WDR60, DYNLT1, DYNC1H1, DYNC1I1, DYNLRB2, DYNC1I2
Aminoacyl-tRNA synthetase: DARS2, VARS2, YARS2, AARS2, YARS1, AARS1, MARS2, PARS2, LARS2, IARS2, EARS2, RARS2
Dynein: DYNC1LI2, DYNLL2, DYNLRB1, DYNC1LI1, DYNC2H1, LOC784058, DYNC2LI1, DYNC1H1, DYNC1I1, DYNC1I2
Dynein 1 light intermediate chain, and Cytoplasmic dynein 1 intermediate chain 2: DYNC1LI2, DYNC1LI1, DYNC1H1, DYNC1I1, DYNC1I2
Tctex-1 family, and Dynein light chain roadblock-type 1/2: WDR34, TCTEX1D2, DYNLT3, WDR60, DYNLRB2
Anticodon-binding domain of tRNA ligase, and tRNA-binding domain: YARS1, PARS2, LARS2, IARS2, RARS2
COPI-independent Golgi-to-ER retrograde traffic, and Golgi to secretory granule transport: DCTN6, RAB6B, BICDL1, ACTL8, CAPZA3, ACTR10, DCTN4, DCTN3, ACTR1A, BICD1, BICD2, CAPZA1, CAPZB, ACTR1B, DCTN1, CAPZA2, DCTN2, ACTBL2, DCTN5
F-actin-capping protein subunit alpha/beta, and Dynactin complex: DCTN6, CAPZA3, ACTR10, DCTN4, DCTN3, ACTR1A, CAPZA1, CAPZB, ACTR1B, DCTN1, CAPZA2, DCTN2, DCTN5
Dynactin complex: DCTN6, ACTR10, DCTN4, ACTR1A, DCTN5
Axonemal microtubule, and Outer dynein arm docking complex: MNS1, ARMC4, RIBC2, TEKT3, MBD1, LOC524650, TUBB2B, IQUB, TEKT1, CCDC151, G5E5A3_BOVIN, PACRG, SPAG8, CFAP161, TUBA1B, TEKT4, TTC25, C7H19orf71, ENKUR, HGFAC, EFHC1, CFAP52, TEKT2, CFAP126, C3H1orf194, CCDC114, FAM166C, FAM166B, CCDC173, C3H1orf189, C8H9orf135, C27H4orf47, C16H1orf158, EFHB, EFCAB6, TUBAL3, C15orf65, LOC505856, TUBA1D, C5orf49, EFHC2, TUBB4B, C11H9orf116, PACRGL, ENSBTAP00000066889, EFCAB1, CFAP45
Axonemal microtubule, and Outer dynein arm docking complex: MNS1, ARMC4, RIBC2, TEKT3, MBD1, TUBB2B, TEKT1, CCDC151, G5E5A3_BOVIN, PACRG, SPAG8, CFAP161, TUBA1B, TEKT4, TTC25, C7H19orf71, ENKUR, HGFAC, EFHC1, CFAP52, TEKT2, CFAP126, C3H1orf194, CCDC114, FAM166C, FAM166B, CCDC173, C3H1orf189, C8H9orf135, C16H1orf158, EFHB, EFCAB6, TUBAL3, C15orf65, LOC505856, TUBA1D, EFHC2, TUBB4B, PACRGL, ENSBTAP00000066889, EFCAB1, CFAP45
Axonemal microtubule, and Outer dynein arm docking complex: MNS1, ARMC4, RIBC2, TEKT3, MBD1, TEKT1, CCDC151, G5E5A3_BOVIN, PACRG, SPAG8, TUBA1B, TEKT4, TTC25, C7H19orf71, ENKUR, HGFAC, EFHC1, CFAP52, TEKT2, CFAP126, C3H1orf194, CCDC114, FAM166B, CCDC173, C3H1orf189, C8H9orf135, C16H1orf158, EFHB, EFCAB6, LOC505856, TUBA1D, EFHC2, TUBB4B, PACRGL, ENSBTAP00000066889, EFCAB1, CFAP45
Axonemal microtubule, and Outer dynein arm docking complex: MNS1, ARMC4, RIBC2, TEKT3, MBD1, TEKT1, CCDC151, PACRG, SPAG8, TEKT4, TTC25, EFHC1, CFAP52, TEKT2, CFAP126, C3H1orf194, CCDC114, FAM166B, CCDC173, C3H1orf189, C8H9orf135, C16H1orf158, TUBA1D, EFHC2, TUBB4B, EFCAB1, CFAP45
Axonemal microtubule, and Outer dynein arm docking complex: MNS1, ARMC4, RIBC2, TEKT3, MBD1, TEKT1, CCDC151, PACRG, TEKT4, TTC25, EFHC1, CFAP52, TEKT2, CFAP126, C3H1orf194, CCDC114, CCDC173, TUBA1D, EFHC2, TUBB4B, EFCAB1, CFAP45
Axonemal microtubule, and Outer dynein arm docking complex: ARMC4, RIBC2, TEKT3, MBD1, TEKT1, CCDC151, PACRG, TEKT4, TTC25, EFHC1, CFAP52, TEKT2, CFAP126, CCDC114, EFHC2, EFCAB1, CFAP45
Outer dynein arm docking complex, and Tektin: ARMC4, MBD1, TEKT1, CCDC151, TEKT4, TTC25, CFAP126, CCDC114, EFCAB1, CFAP45
Outer dynein arm docking complex: ARMC4, CCDC151, TTC25, CCDC114, EFCAB1
DM10 domain, and Tektin: RIBC2, TEKT3, EFHC1, TEKT2, EFHC2
Mixed, incl. Enkurin domain, and Parkin co-regulated protein: ENKUR, HGFAC, EFHB, PACRGL, ENSBTAP00000066889
Mixed, incl. Piercer of microtubule wall 1/2, and Recoverin family: LOC524650, IQUB, C27H4orf47, C5orf49, C11H9orf116
Tubulin/FtsZ-like, C-terminal domain, and RP1/RP1L1/DCX: TUBB3, PSKH1, TUBA8, TUBB2A, TUBA1C, TUBB6, LOC100295712, DCLK1-2, MARVELD2, DCLK1, LOC100141266, LOC533307, STMN4, DCX, LOC112443216, LOC782966, TUBB1
Tubulin/FtsZ-like, C-terminal domain, and RP1/RP1L1/DCX: TUBB3, PSKH1, TUBA8, TUBB6, LOC100295712, DCLK1-2, DCLK1, LOC533307, DCX, LOC112443216, LOC782966, TUBB1
Mixed, incl. Tubulin/FtsZ family, C-terminal domain, and RP1/RP1L1/DCX: TUBB6, LOC100295712, DCLK1-2, DCLK1, LOC533307, LOC112443216
Positive regulation of axon guidance, and Alpha tubulin: TUBB2A, TUBA1C, MARVELD2, LOC100141266, STMN4
Mixed, incl. Stathmin superfamily, and Tubulinyl-Tyr carboxypeptidase: TUBA1A, VASH2, TUBB4A, TTL, SIVA1, SVBP, VASH1, STMN1-2, MAP4, STMN1, ENSBTAP00000059421, STMN2, MARK4
Mixed, incl. Tubulinyl-Tyr carboxypeptidase, and Small vasohibin-binding protein: TUBA1A, TUBB4A, TTL, SVBP, VASH1
Stathmin family, and Tau and MAP protein, tubulin-binding repeat: SIVA1, STMN1-2, MAP4, STMN1, ENSBTAP00000059421, STMN2
Mixed, incl. His Kinase A (phosphoacceptor) domain, and Negative regulation of tau-protein kinase activity: ZCWPW1, TRIM23, CASS4, SORL1, NME8, ENSBTAP00000073893
aminoacyl-tRNA synthetase multienzyme complex: AIMP1, AIMP2, RARS1, KARS1, QARS1, MARS1, EPRS1
Mixed, incl. CFA20 domain, and Protein FAM149: HINT2, FAHD2A, CFAP20, FAM149B1, TBC1D32
Mixed, incl. P-loop containing dynein motor region D4, and Protein FAM81: TSNAXIP1, CERKL, CCDC125, DNAH3, FAM81B, VWA3B, FBXO36, WDR38, RSPH14, DNAH10, CFAP99, ERICH2, ANKEF1, CCDC92
Mixed, incl. Ceramide kinase, C-terminal domain, and Domain of unknown function DUF4537: TSNAXIP1, CERKL, VWA3B, FBXO36, DNAH10
Mixed, incl. Protein FAM81, and Armadillo/beta-catenin-like repeat: FAM81B, WDR38, RSPH14, ERICH2, ANKEF1
Mixed, incl. Spermatogenesis-associated protein 21, and FKBP3, basic tilted helix bundle domain: FKBP3, LOC112442678, G5E621_BOVIN, CABP1, ENSBTAP00000071507, ENSBTAP00000072499
